Polypeptide chain elongation in Breznakia blatticola

Class: Protein biosynthesis. Proteins placed by automatic annotation (unreviewed entries).

Other members. Genes: efp (EDD63_13024, A0A4R7ZF04)
